Organism: Oxalicibacterium solurbis. Proteins placed by automatic annotation (unreviewed entries).

Sub-pathway: CoA from (R)-pantothenate
Step 1 of 5: pantothenate kinase (EC 2.7.1.33). Genes: coaX (GCM10011430_10150, A0A8J3AYI4)
  (R)-pantothenate + ATP = (R)-4'-phosphopantothenate + ADP + H(+) [RHEA:16373]
Step 3 of 5: phosphopantothenoylcysteine decarboxylase (EC 4.1.1.36); phosphopantothenate--cysteine ligase (CTP) (EC 6.3.2.5). Genes: coaBC (GCM10011430_06700, A0A8J3AXU7)
  N-[(R)-4-phosphopantothenoyl]-L-cysteine + H(+) = (R)-4'-phosphopantetheine + CO2 [RHEA:16793]
  (R)-4'-phosphopantothenate + L-cysteine + CTP = N-[(R)-4-phosphopantothenoyl]-L-cysteine + CMP + diphosphate + H(+) [RHEA:19397]
Step 4 of 5: pantetheine-phosphate adenylyltransferase (EC 2.7.7.3). Genes: coaD (GCM10011430_09270, A0A8J3B2A4)
  (R)-4'-phosphopantetheine + ATP + H(+) = 3'-dephospho-CoA + diphosphate [RHEA:19801]
Step 5 of 5: dephospho-CoA kinase (EC 2.7.1.24). Genes: coaE (GCM10011430_08350, A0A8J3AY71)
  3'-dephospho-CoA + ATP = ADP + CoA + H(+) [RHEA:18245]

Pathway: coenzyme A biosynthesis (cofactor biosynthesis) in Oxalicibacterium solurbis.
